Target: Dap3
Organism: Rattus norvegicus (translated from human by orthology)
Identifier: A0A0G2K264

Regulation collected from pathway and interaction resources:
Prkcd activates Dap3 [PhosphoSite, SIGNOR, iPTMnet; PMID 18227431]
Signalling regulators without a cited paper, each acts on Dap3: Prkaca [PhosphoSite, iPTMnet]
A0A0G2JSI8 regulates transcription of Dap3 [HTRIdb; PMID 20610535]
Ctnnb1 represses transcription of Dap3 [TFactS; PMID 16959035]
Elk1 (ETS domain-containing protein Elk-1) induces transcription of Dap3 [ExTRI, NTNU.Curated, TRRUST, DoRothEA confidence D; PMID 19536094]
Esrra (Steroid hormone receptor ERR1) induces transcription of Dap3 [ARACNe-GTEx, ExTRI, NTNU.Curated, TRRUST, DoRothEA confidence D; PMID 19536094]
Binding partners, no direction known: A0A0G2JSI8 [HPRD, SPIKE; PMID 10903152, 16713569]; A0A0G2JZE1 [HPRD, Lit-BM-17, Wang; PMID 11376335]; Fadd [HINT, HPRD, InnateDB, Lit-BM-17, Wang; PMID 11376335, 11753396, 15302871]; Nr3c1 [HPRD, Lit-BM-17; PMID 10903152, 12099703]